# Protein homeostasis > proteolysis > cysteine-type peptidase activities > C1-class protease (Papain)

Organism: Asparagus officinalis
Source: MapMan bin assignment (PLAZA 5.0)

Genes assigned to this bin (21):
evm.TU.AsparagusV1_01.138.V1.1, evm.TU.AsparagusV1_01.2550.V1.1, evm.TU.AsparagusV1_02.1569.V1.1, evm.TU.AsparagusV1_02.2292.V1.1, evm.TU.AsparagusV1_02.914.V1.1, evm.TU.AsparagusV1_02.927.V1.1, evm.TU.AsparagusV1_02.934.V1.1, evm.TU.AsparagusV1_03.3185.V1.1, evm.TU.AsparagusV1_04.1324.V1.1, evm.TU.AsparagusV1_04.2026.V1.1, evm.TU.AsparagusV1_05.1515.V1.1, evm.TU.AsparagusV1_05.3105.V1.1, evm.TU.AsparagusV1_05.3255.V1.1, evm.TU.AsparagusV1_05.488.V1.1, evm.TU.AsparagusV1_05.500.V1.1, evm.TU.AsparagusV1_05.503.V1.1, evm.TU.AsparagusV1_06.406.V1.1, evm.TU.AsparagusV1_07.2884.V1.1, evm.TU.AsparagusV1_09.1059.V1.1, evm.TU.AsparagusV1_09.1675.V1.1, evm.TU.AsparagusV1_09.915.V1.1

Identifier: 19.4.1.1
Parent bin: Protein homeostasis > proteolysis > cysteine-type peptidase activities
